MapMan bin: Enzyme classification > EC_1 oxidoreductases > EC_1.18 oxidoreductase acting on iron-sulfur protein as donor
Species: Solanum tuberosum
Database: MapMan bin assignment (PLAZA 5.0)
Identifier: 50.1.17
Parent bin: Enzyme classification > EC_1 oxidoreductases

Genes assigned to this bin (2):
- LOC102579187 (ferredoxin--NADP reductase, root-type isozyme, chloroplastic)
- LOC102579393 (ferredoxin--NADP reductase, root-type isozyme, chloroplastic-like)
